Organism: Steroidobacter denitrificans. Proteins placed by automatic annotation (unreviewed entries).

Sub-pathway: L-threonine from L-aspartate
Step 1 of 5: aspartate kinase (EC 2.7.2.4); homoserine dehydrogenase (EC 1.1.1.3). Genes: ACG33_08530 (A0A127F9Q1)
  L-aspartate + ATP = 4-phospho-L-aspartate + ADP [RHEA:23776]
  L-homoserine + NAD(+) = L-aspartate 4-semialdehyde + NADH + H(+) [RHEA:15757]
  L-homoserine + NADP(+) = L-aspartate 4-semialdehyde + NADPH + H(+) [RHEA:15761]
Step 2 of 5: aspartate-semialdehyde dehydrogenase (EC 1.2.1.11). Genes: asd (ACG33_10380, A0A127FAP6)
  L-aspartate 4-semialdehyde + phosphate + NADP(+) = 4-phospho-L-aspartate + NADPH + H(+) [RHEA:24284]
Step 4 of 5: homoserine kinase (EC 2.7.1.39). Genes: thrB (ACG33_08525, A0A127FC00)
  L-homoserine + ATP = O-phospho-L-homoserine + ADP + H(+) [RHEA:13985]

Not placed at a step:
Other members. Genes: ACG33_07605 (A0A127F975)

Pathway: L-threonine biosynthesis (amino-acid biosynthesis) in Steroidobacter denitrificans.
